Organism: Aristaeella lactis WTE2008, genome GCF_018118585.1 (Clostridia); 4 of 8 orthologous groups of one pathway present.

- UbiE, Ubiquinone/menaquinone biosynthesis C-methylase UbiE/MenG (COG2226): JYE50_RS01160 (WP_084096636.1, 144 aa), JYE50_RS01180 (WP_084096632.1, 262 aa), JYE50_RS01265 (WP_084096616.1, 253 aa), JYE50_RS06520 (WP_084097032.1, 265 aa), JYE50_RS06695 (WP_084097099.1, 270 aa), JYE50_RS08060 (WP_143763556.1, 262 aa), JYE50_RS08530 (WP_084095123.1, 240 aa), JYE50_RS09170 (WP_084095236.1, 207 aa), JYE50_RS09210 (WP_084095245.1, 196 aa), JYE50_RS09320 (WP_084095266.1, 203 aa), JYE50_RS09350 (WP_084095591.1, 259 aa), JYE50_RS12320 (WP_084096312.1, 275 aa), JYE50_RS14260 (WP_143763599.1, 217 aa), JYE50_RS14930 (WP_084095775.1, 275 aa), JYE50_RS14945 (WP_084095778.1, 296 aa), JYE50_RS14975 (WP_084095783.1, 263 aa), JYE50_RS15280 (WP_179138322.1, 253 aa)
- BioF, 7-keto-8-aminopelargonate synthetase (COG0156; EC 2.3.1.47): JYE50_RS15275 (WP_084095838.1, 1098 aa)
- BioB, Biotin synthase (COG0502; EC 2.8.1.6): JYE50_RS10970 (WP_084097172.1, 353 aa)
- BirA2, Biotin-protein ligase (COG0340; EC 6.3.4.15): JYE50_RS07970 (WP_084095025.1, 325 aa)
Not found in this genome: CypX (COG2124), BioW (COG1424), BioA (COG0161), BioD (COG0132)

Pathway or system: Biotin biosynthesis.
